Glycolysis / Gluconeogenesis in Nocardia otitidiscaviarum NBRC 14405
Subsystem of EMBL GEMs Nocardia otitidiscaviarum NBRC 14405, a genome-scale metabolic model of Nocardia otitidiscaviarum NBRC 14405. It holds 21 reactions and 36 genes.
The model file names no subsystems; reactions are grouped by the subsystem or pathway that their identifiers have in BiGG, VMH, KEGG or MetaCyc, so a group may be only a fragment of its pathway.

1. Alcohol dehydrogenase (ethanol, NADP), EC 1.1.1.1, 1.1.1.184, 1.1.1.2
   Ethanol + NADP+ ⇌ Acetaldehyde + H+ + NADPH  (cytosol)
   Genes: WP_039817667.1

2. Enolase, EC 4.2.1.11
   D-Glycerate 2-phosphate ⇌ H2O + Phosphoenolpyruvate  (cytosol)
   Genes: WP_039817214.1

3. Pyruvate kinase, EC 2.7.1.40
   ADP + H+ + Phosphoenolpyruvate → ATP + Pyruvate  (cytosol)
   Genes: WP_039814770.1 or WP_081592376.1

4. Pyruvate dehydrogenase, EC 2.3.1.12
   CoA + NAD+ + Pyruvate → Acetyl-CoA + CO2 + NADH  (cytosol)
   Genes: WP_039811880.1 and WP_039817754.1 and WP_081592322.1

5. Phosphoenolpyruvate synthase, EC 2.7.9.2
   ATP + H2O + Pyruvate → AMP + 2 H+ + Phosphoenolpyruvate + Phosphate  (cytosol)
   Genes: WP_039810953.1 or WP_039818872.1 or WP_081592463.1

6. Glycine-cleavage complex, EC 1.8.1.4
   NAD+ + Dihydrolipolprotein → H+ + NADH + Lipoylprotein  (cytosol)
   Genes: WP_039810419.1 and WP_039816116.1

7. Hexokinase (D-glucose:ATP), EC 2.7.1.2
   ATP + D-Glucose → ADP + D-Glucose 6-phosphate + H+  (cytosol)
   Genes: FOH10_RS08295 [WP_039812271_1] or WP_039817627.1

8. Glucose-6-phosphate isomerase, EC 5.3.1.9
   D-Glucose 6-phosphate ⇌ D-Fructose 6-phosphate  (cytosol)
   Genes: WP_039817263.1

9. Phosphofructokinase, EC 2.7.1.11
   ATP + D-Fructose 6-phosphate → ADP + D-Fructose 1,6-bisphosphate + H+  (cytosol)
   Genes: FOH10_RS21945 [WP_029930679_1] and WP_081592894.1

10. Fructose-bisphosphate aldolase, EC 4.1.2.13
   D-Fructose 1,6-bisphosphate ⇌ Dihydroxyacetone phosphate + Glyceraldehyde 3-phosphate  (cytosol)
   Genes: fbaA [WP_029929789_1]

11. Triose-phosphate isomerase, EC 5.3.1.1
   Dihydroxyacetone phosphate ⇌ Glyceraldehyde 3-phosphate  (cytosol)
   Genes: WP_029924498.1

12. Glyceraldehyde-3-phosphate dehydrogenase, EC 1.2.1.59
   Glyceraldehyde 3-phosphate + NAD+ + Phosphate ⇌ 3-Phospho-D-glyceroyl phosphate + H+ + NADH  (cytosol)
   Genes: WP_029924496.1 or WP_051037056.1

13. Phosphoglycerate kinase, EC 2.7.2.3
   3-Phospho-D-glycerate + ATP ⇌ 3-Phospho-D-glyceroyl phosphate + ADP  (cytosol)
   Genes: WP_039814949.1

14. Fructose-bisphosphatase, EC 3.1.3.11
   D-Fructose 1,6-bisphosphate + H2O → D-Fructose 6-phosphate + Phosphate  (cytosol)
   Genes: glpX [WP_029931375_1] or WP_039809552.1 or WP_039814269.1

15. PEPCK re, EC 4.1.1.32
   GTP + Oxaloacetate → CO2 + GDP + Phosphoenolpyruvate  (cytosol)
   Genes: WP_039818060.1

16. Phosphoglycerate mutase, EC 5.4.2.12
   D-Glycerate 2-phosphate ⇌ 3-Phospho-D-glycerate  (cytosol)
   Genes: FOH10_RS32085 [WP_039807933_1] or WP_039811808.1 or FOH10_RS00015 [WP_039817607_1] or WP_039817626.1 or WP_081592641.1

17. 1,4-alpha-glucan branching enzyme (glycogen -> bglycogen), EC 2.4.1.18
   Glycogen → Branching glycogen  (cytosol)
   Genes: WP_039810716.1

18. Glycogen debranching enzyme (bglycogen -> glycogen), EC 2.4.1.18
   Branching glycogen → Glycogen  (cytosol)
   Genes: WP_085996388.1

19. Glycogen phosphorylase
   Glycogen + Phosphate → D-Glucose 1-phosphate  (cytosol)
   Genes: WP_039810716.1 or WP_039810725.1

20. Glucose-1-phosphate adenylyltransferase, EC 2.7.7.27
   ATP + D-Glucose 1-phosphate + H+ → ADPglucose + Diphosphate  (cytosol)
   Genes: FOH10_RS08530 [WP_039812467_1] or WP_039816930.1

21. Glycogen synthase (ADPGlc), EC 2.4.1.21
   ADPglucose → ADP + Glycogen + H+  (cytosol)